2-deoxy-D-ribose 1-phosphate degradation in Haloferax denitrificans ATCC 35960

Class: Carbohydrate degradation. Proteins placed by automatic annotation (unreviewed entries).

Sub-pathway: D-glyceraldehyde 3-phosphate and acetaldehyde from 2-deoxy-alpha-D-ribose 1-phosphate
Step 2 of 2: deoxyribose-phosphate aldolase (EC 4.1.2.4). Genes: deoC (C438_11653, M0J754)
  2-deoxy-D-ribose 5-phosphate = D-glyceraldehyde 3-phosphate + acetaldehyde [RHEA:12821]
